IMP biosynthesis via salvage pathway in Haemonchus placei

Class: Purine metabolism. Proteins placed by automatic annotation (unreviewed entries).

Sub-pathway: IMP from AMP
Step 1 of 1: AMP deaminase (EC 3.5.4.6). Genes: HPLM_LOCUS12974 (A0A158QPN3)
  AMP + H2O + H(+) = IMP + NH4(+) [RHEA:14777]

Sub-pathway: IMP from hypoxanthine
Step 1 of 1: hypoxanthine phosphoribosyltransferase (EC 2.4.2.8). Genes: HPLM_LOCUS18602 (A0A0N4X2M2)
  IMP + diphosphate = hypoxanthine + 5-phospho-alpha-D-ribose 1-diphosphate [RHEA:17973]
